A KEGG organism pathway
Organism: Psychrobacillus glaciei (Prokaryotes > Bacteria > Bacilli > Psychrobacillus)
Genes are placed on KEGG's reference pathway by orthology. The organism may not use every step.

Genes
* recJ (PB01_12245): single-stranded-DNA-specific exonuclease RecJ [K07462; EC 3.1.-.-]
* ssb (PB01_03505): single-stranded DNA-binding protein [K03111]
* ssb (PB01_20740): single-stranded DNA-binding protein [K03111]
* PB01_20880: single-stranded DNA-binding protein [K03111]
* PB01_00020: DNA replication/repair protein RecF [K03629]
* PB01_11890: DNA repair protein RecO [K03584]
* PB01_00130: recombination protein RecR [K06187]
* recA (PB01_07005): recombinase RecA [K03553]
* PB01_12985: DNA polymerase I [K02335; EC 2.7.7.7]
* PB01_12295: Holliday junction branch migration protein RuvA [K03550]
* PB01_12290: Holliday junction branch migration DNA helicase RuvB [K03551; EC 5.6.2.4]
* PB01_06475: ATP-dependent DNA helicase RecG [K03655; EC 5.6.2.4]
* PB01_12165: ATP-dependent RecD-like DNA helicase [K03581; EC 3.1.11.5]
* PB01_13070: DNA polymerase III subunit alpha [K02337; EC 2.7.7.7]
* PB01_06845: PolC-type DNA polymerase III [K03763; EC 2.7.7.7]
* PB01_17205: DNA polymerase III subunit beta [K02338; EC 2.7.7.7]
* PB01_18475: DNA polymerase III subunit beta [K02338; EC 2.7.7.7]
* PB01_00010: DNA polymerase III subunit beta [K02338; EC 2.7.7.7]
* PB01_00120: DNA polymerase III subunit gamma/tau [K02343; EC 2.7.7.7]
* PB01_12025: DNA polymerase III subunit delta [K02340; EC 2.7.7.7]
* PB01_00180: AAA family ATPase [K02341; EC 2.7.7.7]
* PB01_02420: hypothetical protein [K02342; EC 2.7.7.7]
* PB01_06400: primosomal protein N' [K04066; EC 5.6.2.4]

The pathway described above: Homologous recombination - Psychrobacillus glaciei
KEGG pathway psyo03440
Class: Genetic Information Processing > Replication and repair

Homologous recombination (HR) is essential for the accurate repair of DNA double-strand breaks (DSBs), potentially lethal lesions. HR takes place in the late S-G2 phase of the cell cycle and involves the generation of a single-stranded region of DNA, followed by strand invasion, formation of a Holliday junction, DNA synthesis using the intact strand as a template, branch migration and resolution. It is investigated that RecA/Rad51 family proteins play a central role. The breast cancer susceptibility protein Brca2 and the RecQ helicase BLM (Bloom syndrome mutated) are tumor suppressors that maintain genome integrity, at least in part, through HR.
